Murein Biosynthesis in Methylacidiphilum fumariolicum SolV
Subsystem of EMBL GEMs Methylacidiphilum fumariolicum SolV, a genome-scale metabolic model of Methylacidiphilum fumariolicum SolV. It holds 5 reactions and 2 genes.
The model file names no subsystems; reactions are grouped by the subsystem or pathway that their identifiers have in BiGG, VMH, KEGG or MetaCyc, so a group may be only a fragment of its pathway.

1. Murein D,D-carboxypeptidase (murein5p4p) (periplasm), EC 3.4.16.4
   H2O + Two linked disacharide pentapeptide and tetrapeptide murein units (uncrosslinked, middle of chain) => D-Alanine + Two linked disacharide tetrapeptide murein units (uncrosslinked, middle of chain)  (periplasm)

2. Murein polymerizing transglycosylase
   2 Undecaprenyl-diphospho-N-acetylmuramoyl-(N-acetylglucosamine)-L-ala-D-glu-meso-2,6-diaminopimeloyl-D-ala-D-ala [cytosol] => 2 H+ [cytosol] + 2 Undecaprenyl diphosphate [cytosol] + Two linked disacharide pentapeptide murein units (uncrosslinked, middle of chain) [periplasm]
   Genes: WP_009058415.1

3. Murein crosslinking transpeptidase 1A:(A2pm->D-ala) (periplasm)
   Two linked disacharide pentapeptide murein units (uncrosslinked, middle of chain) => D-Alanine + Two disacharide linked murein units, pentapeptide crosslinked tetrapeptide (A2pm->D-ala) (middle of chain)  (periplasm)
   Genes: WP_009059393.1

4. Murein crosslinking transpeptidase 1B:(A2pm->A2pm) (periplasm)
   Two linked disacharide pentapeptide murein units (uncrosslinked, middle of chain) => D-Alanyl-D-alanine + Two disacharide linked murein units, pentapeptide corsslinked tripeptide (A2pm->A2pm) (middle of chain)  (periplasm)
   Genes: WP_009059393.1

5. Murein L,D-carboxypeptidase (murein5px3p) (periplasm), EC 3.4.17.13
   H2O + Two disacharide linked murein units, pentapeptide corsslinked tripeptide (A2pm->A2pm) (middle of chain) => D-Alanyl-D-alanine + Two disacharide linked murein units, tripeptide crosslinked tripeptide (A2pm->A2pm) (middle of chain)  (periplasm)

Genes: WP_009059393.1, WP_009058415.1